A KEGG organism pathway
Organism: Candidatus Nitrospira neomarina (Prokaryotes > Bacteria > Nitrospirota > Nitrospira)
Projected from a reference pathway through KEGG orthologs, so not all of it need apply to this organism.
Only part of this genome's gene assignments is listed here.

[Interactions and regulation (reference wiring, genes placed by orthology)]
* PQG83_02990 [MMAB] activates Cob(II)alamin by binding.
* Cobamide coenzyme binds meaB.

[Genes]
* metH (PQG83_04460): methionine synthase [K00548; EC 2.1.1.13]
* PQG83_02990: cob(I)yrinic acid a,c-diamide adenosyltransferase [K00798; EC 2.5.1.17]
* meaB (PQG83_04645): GTPase [K07588; EC 3.6.5.-]

The pathway described above: Cobalamin transport and metabolism - Candidatus Nitrospira neomarina
KEGG pathway nneo04980
Class: Organismal Systems > Digestive system
